Carbohydrate metabolism > nucleotide sugar biosynthesis > UDP-L-arabinose biosynthesis > salvage biosynthesis
Brachypodium distachyon, MapMan bin assignment (PLAZA 5.0)

Identifier: 3.13.7.2
Parent bin: Carbohydrate metabolism > nucleotide sugar biosynthesis > UDP-L-arabinose biosynthesis
Child terms with annotated genes: Carbohydrate metabolism > nucleotide sugar biosynthesis > UDP-L-arabinose biosynthesis > salvage biosynthesis > L-arabinose kinase (2)

Carbohydrate metabolism > nucleotide sugar biosynthesis > UDP-L-arabinose biosynthesis > salvage biosynthesis > L-arabinose kinase (2):
LOC100827295 LOC100825162
